Peptidoglycan biosynthesis in Lactococcus fujiensis JCM 16395

Class: Cell wall biogenesis. Proteins placed by automatic annotation (unreviewed entries).

Member: tetrahydrofolate synthase (EC 6.3.2.17). Genes: RT41_GL001824 (A0A2A5RJR7)
  (6S)-5,6,7,8-tetrahydrofolyl-(gamma-L-Glu)(n) + L-glutamate + ATP = (6S)-5,6,7,8-tetrahydrofolyl-(gamma-L-Glu)(n+1) + ADP + phosphate + H(+) [RHEA:10580]
Member: UDP-N-acetylmuramate dehydrogenase (EC 1.3.1.98). Genes: murB (RT41_GL001821, A0A2A5RJT4)
  UDP-N-acetyl-alpha-D-muramate + NADP(+) = UDP-N-acetyl-3-O-(1-carboxyvinyl)-alpha-D-glucosamine + NADPH + H(+) [RHEA:12248]
Member: glutamate racemase (EC 5.1.1.3). Genes: murI (RT41_GL000401, A0A2A5RJ75)
  L-glutamate = D-glutamate [RHEA:12813]
Member: UDP-N-acetylmuramoyl-L-alanine--D-glutamate ligase (EC 6.3.2.9). Genes: murD (RT41_GL000340, A0A2A5RQ75)
  UDP-N-acetyl-alpha-D-muramoyl-L-alanine + D-glutamate + ATP = UDP-N-acetyl-alpha-D-muramoyl-L-alanyl-D-glutamate + ADP + phosphate + H(+) [RHEA:16429]
Member: UDP-N-acetylglucosamine 1-carboxyvinyltransferase (EC 2.5.1.7). Genes: murA (RT41_GL001244, A0A2A5RM34), murA (RT41_GL001041, A0A2A5RMT5)
  phosphoenolpyruvate + UDP-N-acetyl-alpha-D-glucosamine = UDP-N-acetyl-3-O-(1-carboxyvinyl)-alpha-D-glucosamine + phosphate [RHEA:18681]
Member: phospho-N-acetylmuramoyl-pentapeptide-transferase (EC 2.7.8.13). Genes: mraY (RT41_GL000539, A0A2A5RIW1)
  UDP-N-acetyl-alpha-D-muramoyl-L-alanyl-gamma-D-glutamyl-L-lysyl-D-alanyl-D-alanine + di-trans,octa-cis-undecaprenyl phosphate = Mur2Ac(oyl-L-Ala-gamma-D-Glu-L-Lys-D-Ala-D-Ala)-di-trans,octa-cis-undecaprenyl diphosphate + UMP [RHEA:21920]
Member: undecaprenyldiphospho-muramoylpentapeptide beta-N-acetylglucosaminyltransferase (EC 2.4.1.227). Genes: murG (RT41_GL000341, A0A2A5RQ62)
  Mur2Ac(oyl-L-Ala-gamma-D-Glu-L-Lys-D-Ala-D-Ala)-di-trans,octa-cis-undecaprenyl diphosphate + UDP-N-acetyl-alpha-D-glucosamine = beta-D-GlcNAc-(1->4)-Mur2Ac(oyl-L-Ala-gamma-D-Glu-L-Lys-D-Ala-D-Ala)-di-trans,octa-cis-undecaprenyl diphosphate + UDP + H(+) [RHEA:23192]
Member: UDP-N-acetylmuramate--L-alanine ligase (EC 6.3.2.8). Genes: murC (RT41_GL001602, A0A2A5RKP1)
  UDP-N-acetyl-alpha-D-muramate + L-alanine + ATP = UDP-N-acetyl-alpha-D-muramoyl-L-alanine + ADP + phosphate + H(+) [RHEA:23372]
Member: UDP-N-acetylmuramoyl-tripeptide--D-alanyl-D-alanine ligase (EC 6.3.2.10). Genes: murF (RT41_GL001063, A0A2A5RMY2)
  D-alanyl-D-alanine + UDP-N-acetyl-alpha-D-muramoyl-L-alanyl-gamma-D-glutamyl-meso-2,6-diaminopimelate + ATP = UDP-N-acetyl-alpha-D-muramoyl-L-alanyl-gamma-D-glutamyl-meso-2,6-diaminopimeloyl-D-alanyl-D-alanine + ADP + phosphate + H(+) [RHEA:28374]
  UDP-N-acetyl-alpha-D-muramoyl-L-alanyl-gamma-D-glutamyl-L-lysine + D-alanyl-D-alanine + ATP = UDP-N-acetyl-alpha-D-muramoyl-L-alanyl-gamma-D-glutamyl-L-lysyl-D-alanyl-D-alanine + ADP + phosphate + H(+) [RHEA:16085]
Member: lipid II isoglutaminyl synthase (glutamine-hydrolyzing) (EC 6.3.5.13); glutaminase (EC 3.5.1.2). Genes: gatD (RT41_GL001879, A0A2A5RK20)
  beta-D-GlcNAc-(1->4)-Mur2Ac(oyl-L-Ala-gamma-D-Glu-L-Lys-D-Ala-D-Ala)-di-trans,octa-cis-undecaprenyl diphosphate + L-glutamine + ATP + H2O = beta-D-GlcNAc-(1->4)-Mur2Ac(oyl-L-Ala-D-isoglutaminyl-L-Lys-D-Ala-D-Ala)-di-trans,octa-cis-undecaprenyl diphosphate + L-glutamate + ADP + phosphate + H(+) [RHEA:57928]
  L-glutamine + H2O = L-glutamate + NH4(+) [RHEA:15889]
Member: lipid II isoglutaminyl synthase (glutamine-hydrolyzing) (EC 6.3.5.13). Genes: murT (RT41_GL001878, A0A2A5RK12)
  beta-D-GlcNAc-(1->4)-Mur2Ac(oyl-L-Ala-gamma-D-Glu-L-Lys-D-Ala-D-Ala)-di-trans,octa-cis-undecaprenyl diphosphate + L-glutamine + ATP + H2O = beta-D-GlcNAc-(1->4)-Mur2Ac(oyl-L-Ala-D-isoglutaminyl-L-Lys-D-Ala-D-Ala)-di-trans,octa-cis-undecaprenyl diphosphate + L-glutamate + ADP + phosphate + H(+) [RHEA:57928]
  beta-D-GlcNAc-(1->4)-Mur2Ac(oyl-L-Ala-gamma-D-O-P-Glu-L-Lys-D-Ala-D-Ala)-di-trans,octa-cis-undecaprenyl diphosphate + NH4(+) = beta-D-GlcNAc-(1->4)-Mur2Ac(oyl-L-Ala-D-isoglutaminyl-L-Lys-D-Ala-D-Ala)-di-trans,octa-cis-undecaprenyl diphosphate + phosphate + H(+) [RHEA:57932]
  beta-D-GlcNAc-(1->4)-Mur2Ac(oyl-L-Ala-gamma-D-Glu-L-Lys-D-Ala-D-Ala)-di-trans,octa-cis-undecaprenyl diphosphate + ATP = beta-D-GlcNAc-(1->4)-Mur2Ac(oyl-L-Ala-gamma-D-O-P-Glu-L-Lys-D-Ala-D-Ala)-di-trans,octa-cis-undecaprenyl diphosphate + ADP [RHEA:59488]
Other members. Genes: RT41_GL000883 (A0A2A5RIC2), RT41_GL001233 (A0A2A5RM43)
